One subsystem of EMBL GEMs Stenotrophomonas koreensis DSM 17805, a genome-scale metabolic model of Stenotrophomonas koreensis DSM 17805: 3 reactions.
The model file names no subsystems; reactions are grouped by the subsystem or pathway that their identifiers have in BiGG, VMH, KEGG or MetaCyc, so a group may be only a fragment of its pathway.

- Alpha-D-Galactose 1-phosphate + H+ + UTP <=> Diphosphate + UDPgalactose in the cytosol. Galactose 1 phosphate uridylyltransferase (EC 2.7.7.64), no gene assigned.
- H2O + Tryptophanyl-beta-D-glucuronide => D-Glucuronate + H+ + L-Tryptophan in the cytosol. Beta-glucuronidase (tryptophanyl), no gene assigned.
- L-Tryptophan + UDP-D-glucuronate <=> UDP + Tryptophanyl-beta-D-glucuronide in the cytosol. Glucuronosyltransferase (tryptophanyl), no gene assigned.

Subsystem: Galactose metabolism